LY96
Organism: Macaca mulatta

Ligands in cell-cell communication lists:
1. CIRBP: listed by ConnectomeDB2025; inferred from the human pair; PMID 24097189
2. HMGB1: listed by ConnectomeDB2025; inferred from the human pair; PMID 25559892
3. HSP90B1: listed by ConnectomeDB2025; inferred from the human pair; PMID 11912201
4. S100A8: listed by ConnectomeDB2025; inferred from the human pair; PMID 17767165
5. SFTPA1 (Pulmonary surfactant-associated protein A): listed by ConnectomeDB2025; inferred from the human pair; PMID 16754682
6. SFTPD (Pulmonary surfactant-associated protein D): listed by ConnectomeDB2025; inferred from the human pair; PMID 18991397